Aminoacyl-tRNA synthetases in Slackia heliotrinireducens DSM 20476

Genome GCF_000023885.1 (Actinomycetota); 23 of 26 orthologous groups present.

- AlaS, Alanyl-tRNA synthetase (COG0013; EC 6.1.1.7): SHEL_RS03810 (WP_012797940.1, 889 aa)
- AsnS, Aspartyl/asparaginyl-tRNA synthetase (COG0017; EC 6.1.1.22): SHEL_RS02240 (WP_012797624.1, 467 aa)
- ArgS, Arginyl-tRNA synthetase (COG0018; EC 6.1.1.19): SHEL_RS00845 (WP_012797352.1, 583 aa)
- AspS, Aspartyl-tRNA synthetase (COG0173; EC 6.1.1.12): SHEL_RS10125 (WP_012799179.1, 593 aa)
- CysS, Cysteinyl-tRNA synthetase (COG0215; EC 6.1.1.16): SHEL_RS09530 (WP_012799063.1, 498 aa)
- GatA, Asp-tRNAAsn/Glu-tRNAGln amidotransferase A subunit or related amidase (COG0154; EC 6.3.5.7): SHEL_RS10680 (WP_012799287.1, 495 aa)
- GatB, Asp-tRNAAsn/Glu-tRNAGln amidotransferase B subunit (COG0064): SHEL_RS10675 (WP_012799286.1, 521 aa)
- GatC, Asp-tRNAAsn/Glu-tRNAGln amidotransferase C subunit (COG0721): SHEL_RS10685 (WP_012799288.1, 103 aa)
- GlyS, Glycyl-tRNA synthetase beta subunit (COG0751; EC 6.1.1.14): SHEL_RS05405 (WP_012798241.1, 694 aa)
- GlyQ, Glycyl-tRNA synthetase alpha subunit (COG0752; EC 6.1.1.14): SHEL_RS05400 (WP_012798240.1, 310 aa)
- HisS, Histidyl-tRNA synthetase (COG0124; EC 6.1.1.21): SHEL_RS10130 (WP_012799180.1, 464 aa)
- IleS, Isoleucyl-tRNA synthetase (COG0060; EC 6.1.1.5): SHEL_RS05330 (WP_012798226.1, 952 aa)
- LeuS, Leucyl-tRNA synthetase (COG0495; EC 6.1.1.4): SHEL_RS03310 (WP_012797842.1, 852 aa)
- LysU, Lysyl-tRNA synthetase (class II) (COG1190; EC 6.1.1.6): SHEL_RS09550 (WP_012799067.1, 499 aa)
- MetG, Methionyl-tRNA synthetase (COG0143; EC 6.1.1.10): SHEL_RS03635 (WP_012797906.1, 526 aa), SHEL_RS11275 (WP_012799409.1, 672 aa)
- PheS, Phenylalanyl-tRNA synthetase alpha subunit (COG0016; EC 6.1.1.20): SHEL_RS02290 (WP_012797634.1, 360 aa)
- PheT, Phenylalanyl-tRNA synthetase beta subunit (COG0072; EC 6.1.1.20): SHEL_RS02295 (WP_012797635.1, 811 aa)
- ProS, Prolyl-tRNA synthetase (COG0442; EC 6.1.1.15): SHEL_RS11560 (WP_012799464.1, 570 aa)
- SerS, Seryl-tRNA synthetase (COG0172; EC 6.1.1.11): SHEL_RS12930 (WP_012799728.1, 428 aa)
- TrpS, Tryptophanyl-tRNA synthetase (COG0180; EC 6.1.1.2): SHEL_RS07290 (WP_012798610.1, 349 aa)
- TyrS, Tyrosyl-tRNA synthetase (COG0162; EC 6.1.1.1): SHEL_RS04095 (WP_012797995.1, 405 aa)
- ThrS, Threonyl-tRNA synthetase (COG0441; EC 6.1.1.3): SHEL_RS07995 (WP_012798758.1, 586 aa)
- ValS, Valyl-tRNA synthetase (COG0525; EC 6.1.1.9): SHEL_RS05765 (WP_012798310.1, 889 aa)
Not found in this genome: GRS1 (COG0423), LysS (COG1384), SepRS (COG2024)
